# Phosphatidylinositol signaling system - Drosophila simulans
KEGG pathway dsi04070
Organism: Drosophila simulans (Eukaryotes > Animals > Insects > Diptera)
The steps and any description are KEGG's general ones. This genome's genes are matched to them by orthology.
Class: Environmental Information Processing > Signal transduction

[Reactions]
- 1D-myo-Inositol 3-phosphate => myo-Inositol. 1D-myo-Inositol 3-phosphate + H2O <=> myo-Inositol + Orthophosphate (R01187, EC 3.1.3.25). Catalysed by myo-inositol-1(or 4)-monophosphatase: Dsim_GD12132 (Dsimw501_GD12132), Dsim_GD12131 (Dsimw501_GD12131), Dsim_GD14582 (Dsimw501_GD14582), Dsim_GD14583 (Dsimw501_GD14583), Dsim_GD14584 (Dsimw501_GD14584), Dsim_GD14585 (Dsimw501_GD14585).
- myo-Inositol + CDP-diacylglycerol => 1-Phosphatidyl-D-myo-inositol. CDP-diacylglycerol + myo-Inositol <=> CMP + 1-Phosphatidyl-D-myo-inositol (R01802, EC 2.7.8.11). Catalysed by CDP-diacylglycerol--inositol 3-phosphatidyltransferase: Dsim_GD15785 (Dsimw501_GD15785).
- 1-Phosphatidyl-D-myo-inositol => 1,2-Diacyl-sn-glycerol + Inositol 1-phosphate. 1-Phosphatidyl-D-myo-inositol + H2O <=> Inositol 1-phosphate + 1,2-Diacyl-sn-glycerol (R03332, EC 3.1.4.11). Catalysed by phosphatidylinositol phospholipase C, gamma-1: Dsim_GD17281 (Dsimw501_GD17281); phosphatidylinositol phospholipase C, beta: Dsim_GD16687 (Dsimw501_GD16687), Dsim_GD23017 (Dsimw501_GD23017).
- Inositol 1-phosphate => myo-Inositol. Inositol 1-phosphate + H2O <=> myo-Inositol + Orthophosphate (R01185, EC 3.1.3.25). Catalysed by myo-inositol-1(or 4)-monophosphatase: Dsim_GD12132, Dsim_GD12131, Dsim_GD14582, Dsim_GD14583, Dsim_GD14584, Dsim_GD14585.
- 1,2-Diacyl-sn-glycerol => Phosphatidate. ATP + 1,2-Diacyl-sn-glycerol <=> ADP + Phosphatidate (R02240, EC 2.7.1.107). Catalysed by diacylglycerol kinase (ATP): Dsim_GD10918 (Dsimw501_GD10918), Dsim_GD16920 (Dsimw501_GD16920), Dsim_GD10215 (Dsimw501_GD10215), Dsim_GD21050 (Dsimw501_GD21050), Dsim_GD19954 (Dsimw501_GD19954).
- Phosphatidate => CDP-diacylglycerol. CTP + Phosphatidate <=> Diphosphate + CDP-diacylglycerol (R01799, EC 2.7.7.41). Catalysed by phosphatidate cytidylyltransferase: Dsim_GD14055 (Dsimw501_GD14055).
- 1-Phosphatidyl-D-myo-inositol => 1-Phosphatidyl-1D-myo-inositol 4-phosphate. ATP + 1-Phosphatidyl-D-myo-inositol <=> ADP + 1-Phosphatidyl-1D-myo-inositol 4-phosphate (R03361, EC 2.7.1.67). Catalysed by phosphatidylinositol 4-kinase A: Dsim_GD16613 (Dsimw501_GD16613); phosphatidylinositol 4-kinase type 2: Dsim_GD19607 (Dsimw501_GD19607); phosphatidylinositol 4-kinase B: Dsim_GD25715 (Dsimw501_GD25715).
- 1-Phosphatidyl-1D-myo-inositol 4-phosphate => 1-Phosphatidyl-D-myo-inositol 4,5-bisphosphate. ATP + 1-Phosphatidyl-1D-myo-inositol 4-phosphate <=> ADP + 1-Phosphatidyl-D-myo-inositol 4,5-bisphosphate (R03469, EC 2.7.1.68). Catalysed by 1-phosphatidylinositol-4-phosphate 5-kinase: Dsim_GD25249 (Dsimw501_GD25249), Dsim_GD11719 (Dsimw501_GD11719).
- 1-Phosphatidyl-D-myo-inositol 4,5-bisphosphate => D-myo-Inositol 1,4,5-trisphosphate + 1,2-Diacyl-sn-glycerol. 1-Phosphatidyl-D-myo-inositol 4,5-bisphosphate + H2O <=> D-myo-Inositol 1,4,5-trisphosphate + 1,2-Diacyl-sn-glycerol (R03435, EC 3.1.4.11). Catalysed by phosphatidylinositol phospholipase C, gamma-1: Dsim_GD17281; phosphatidylinositol phospholipase C, beta: Dsim_GD16687, Dsim_GD23017.
- D-myo-Inositol 1,4,5-trisphosphate => 1D-myo-Inositol 1,4-bisphosphate. D-myo-Inositol 1,4,5-trisphosphate + H2O <=> 1D-myo-Inositol 1,4-bisphosphate + Orthophosphate (R03394, EC 3.1.3.56). Catalysed by inositol polyphosphate 5-phosphatase INPP5A: Dsim_GD18243 (Dsimw501_GD18243).
- 1D-myo-Inositol 1,4-bisphosphate => myo-Inositol 4-phosphate. 1D-myo-Inositol 1,3,4-trisphosphate + H2O <=> D-myo-Inositol 3,4-bisphosphate + Orthophosphate (R03427, EC 3.1.3.57). Catalysed by inositol polyphosphate 1-phosphatase: Dsim_GD18939 (Dsimw501_GD18939).
- myo-Inositol 4-phosphate => myo-Inositol. myo-Inositol 4-phosphate + H2O <=> myo-Inositol + Orthophosphate (R01186, EC 3.1.3.25). Catalysed by myo-inositol-1(or 4)-monophosphatase: Dsim_GD12132, Dsim_GD12131, Dsim_GD14582, Dsim_GD14583, Dsim_GD14584, Dsim_GD14585.
- D-myo-Inositol 1,4,5-trisphosphate => 1D-myo-Inositol 1,3,4,5-tetrakisphosphate. ATP + D-myo-Inositol 1,4,5-trisphosphate <=> ADP + 1D-myo-Inositol 1,3,4,5-tetrakisphosphate (R03433, EC 2.7.1.127). Catalysed by 1D-myo-inositol-triphosphate 3-kinase: Dsim_GD17114 (Dsimw501_GD17114), Dsim_GD23630 (Dsimw501_GD23630).
- 1D-myo-Inositol 1,3,4,5-tetrakisphosphate => 1D-myo-Inositol 1,3,4-trisphosphate. 1D-myo-Inositol 1,3,4,5-tetrakisphosphate + H2O <=> 1D-myo-Inositol 1,3,4-trisphosphate + Orthophosphate (R03430, EC 3.1.3.56). Catalysed by inositol polyphosphate 5-phosphatase INPP5A: Dsim_GD18243.
- 1D-myo-Inositol 1,3,4-trisphosphate => D-myo-Inositol 3,4-bisphosphate. 1D-myo-Inositol 1,4-bisphosphate + H2O <=> myo-Inositol 4-phosphate + Orthophosphate (R03393, EC 3.1.3.57). Catalysed by inositol polyphosphate 1-phosphatase: Dsim_GD18939.
- 1D-myo-Inositol 1,3,4,6-tetrakisphosphate => 1D-myo-Inositol 1,3,4,5,6-pentakisphosphate. ATP + 1D-myo-Inositol 1,3,4,6-tetrakisphosphate <=> ADP + 1D-myo-Inositol 1,3,4,5,6-pentakisphosphate (R03478, EC 2.7.1.140). Catalysed by inositol-polyphosphate multikinase: Dsim_GD22857 (Dsimw501_GD22857).
- 1D-myo-Inositol 1,3,4,5,6-pentakisphosphate => Phytic acid. Phytic acid + ADP <=> 1D-myo-Inositol 1,3,4,5,6-pentakisphosphate + ATP (R05202, EC 2.7.1.158). Catalysed by inositol-pentakisphosphate 2-kinase: Dsim_GD11544 (Dsimw501_GD11544).
- Phytic acid => 1-Diphosinositol pentakisphosphate. ATP + Phytic acid <=> ADP + 1-Diphosinositol pentakisphosphate (R05799, EC 2.7.4.24). Catalysed by inositol-hexakisphosphate/diphosphoinositol-pentakisphosphate 1-kinase: Dsim_GD24413 (Dsimw501_GD24413).
- 1-Diphosinositol pentakisphosphate => 1D-myo-Inositol 1,5-bis(diphosphate) 2,3,4,6-tetrakisphosphate. ATP + 1-Diphosinositol pentakisphosphate <=> ADP + 1D-myo-Inositol 1,5-bis(diphosphate) 2,3,4,6-tetrakisphosphate (R10548, EC 2.7.4.21). Catalysed by inositol-hexakisphosphate 5-kinase: Dsim_GD11610 (Dsimw501_GD11610).
- Phytic acid => 5-PP-InsP5. ATP + Phytic acid <=> ADP + 5-PP-InsP5 (R09087, EC 2.7.4.21). Catalysed by inositol-hexakisphosphate 5-kinase: Dsim_GD11610.
- 5-PP-InsP5 => 1D-myo-Inositol 1,5-bis(diphosphate) 2,3,4,6-tetrakisphosphate. ATP + 5-PP-InsP5 <=> ADP + 1D-myo-Inositol 1,5-bis(diphosphate) 2,3,4,6-tetrakisphosphate (R08964, EC 2.7.4.24). Catalysed by inositol-hexakisphosphate/diphosphoinositol-pentakisphosphate 1-kinase: Dsim_GD24413.
- 1D-myo-Inositol 1,3,4-trisphosphate => D-myo-Inositol 1,3-bisphosphate. 1D-myo-Inositol 1,3,4-trisphosphate + H2O <=> D-myo-Inositol 1,3-bisphosphate + Orthophosphate (R10950, EC 3.1.3.66). Catalysed by inositol polyphosphate-4-phosphatase: Dsim_GD15857 (Dsimw501_GD15857).
- 1D-myo-Inositol 1,3,4,5-tetrakisphosphate => 1D-myo-Inositol 1,3,4,5,6-pentakisphosphate. ATP + 1D-myo-Inositol 1,3,4,5-tetrakisphosphate <=> ADP + 1D-myo-Inositol 1,3,4,5,6-pentakisphosphate (R10953, EC 2.7.1.151). Catalysed by inositol-polyphosphate multikinase: Dsim_GD22857.
- D-myo-Inositol 1,4,5-trisphosphate => 1D-myo-Inositol 1,4,5,6-tetrakisphosphate. ATP + D-myo-Inositol 1,4,5-trisphosphate <=> ADP + 1D-myo-Inositol 1,4,5,6-tetrakisphosphate (R05800, EC 2.7.1.151). Catalysed by inositol-polyphosphate multikinase: Dsim_GD22857.
- 1D-myo-Inositol 1,4,5,6-tetrakisphosphate => 1D-myo-Inositol 1,3,4,5,6-pentakisphosphate. ATP + 1D-myo-Inositol 1,4,5,6-tetrakisphosphate <=> ADP + 1D-myo-Inositol 1,3,4,5,6-pentakisphosphate (R05801, EC 2.7.1.151). Catalysed by inositol-polyphosphate multikinase: Dsim_GD22857.
- 1-Phosphatidyl-D-myo-inositol 4,5-bisphosphate => 1-Phosphatidyl-1D-myo-inositol 4-phosphate. 1-Phosphatidyl-D-myo-inositol 4,5-bisphosphate + H2O <=> 1-Phosphatidyl-1D-myo-inositol 4-phosphate + Orthophosphate (R04404, EC 3.1.3.36). Catalysed by inositol polyphosphate 5-phosphatase INPP5B/F: Dsim_GD27106 (Dsimw501_GD27106); inositol polyphosphate 5-phosphatase INPP5E: Dsim_GD29624 (Dsimw501_GD29624); synaptojanin: Dsim_GD28984 (Dsimw501_GD28984).
- 1-Phosphatidyl-1D-myo-inositol 4-phosphate => 1-Phosphatidyl-1D-myo-inositol 3,4-bisphosphate. ATP + 1-Phosphatidyl-1D-myo-inositol 4-phosphate <=> ADP + 1-Phosphatidyl-1D-myo-inositol 3,4-bisphosphate (R05795, EC 2.7.1.154). Catalysed by phosphatidylinositol-4-phosphate 3-kinase: Dsim_GD12776 (Dsimw501_GD12776); phosphoinositide-3-kinase regulatory subunit alpha/beta/delta: Dsim_GD23016 (Dsimw501_GD23016).
- 1-Phosphatidyl-1D-myo-inositol 3,4-bisphosphate => 1-Phosphatidyl-1D-myo-inositol 3-phosphate. D-myo-Inositol 3,4-bisphosphate + H2O <=> 1D-myo-Inositol 3-phosphate + Orthophosphate (R04372, EC 3.1.3.66). Catalysed by inositol polyphosphate-4-phosphatase: Dsim_GD15857.
- 1-Phosphatidyl-1D-myo-inositol 3-phosphate => 1-Phosphatidyl-D-myo-inositol. 1-Phosphatidyl-1D-myo-inositol 3-phosphate + H2O <=> 1-Phosphatidyl-D-myo-inositol + Orthophosphate (R03363, EC 3.1.3.67). Catalysed by phosphatidylinositol-3,4,5-trisphosphate 3-phosphatase and dual-specificity protein phosphatase PTEN: Dsim_GD22287 (Dsimw501_GD22287).
- 1-Phosphatidyl-D-myo-inositol => 1-Phosphatidyl-1D-myo-inositol 3-phosphate. ATP + 1-Phosphatidyl-D-myo-inositol <=> ADP + 1-Phosphatidyl-1D-myo-inositol 3-phosphate (R03362, EC 2.7.1.137, 2.7.1.154). Catalysed by phosphatidylinositol 3-kinase: Dsim_GD11777 (Dsimw501_GD11777); phosphatidylinositol-4-phosphate 3-kinase: Dsim_GD12776; phosphoinositide-3-kinase regulatory subunit alpha/beta/delta: Dsim_GD23016.
- 1-Phosphatidyl-1D-myo-inositol 3-phosphate => 1-Phosphatidyl-1D-myo-inositol 3,5-bisphosphate. ATP + 1-Phosphatidyl-1D-myo-inositol 3-phosphate <=> ADP + 1-Phosphatidyl-1D-myo-inositol 3,5-bisphosphate (R05802, EC 2.7.1.150). Catalysed by 1-phosphatidylinositol-3-phosphate 5-kinase: Dsim_GD25438 (Dsimw501_GD25438).
- 1-Phosphatidyl-1D-myo-inositol 3,5-bisphosphate => 1-Phosphatidyl-1D-myo-inositol 5-phosphate. 1-Phosphatidyl-1D-myo-inositol 3,5-bisphosphate + H2O <=> 1-Phosphatidyl-1D-myo-inositol 5-phosphate + Orthophosphate (R10928, EC 3.1.3.95). Catalysed by myotubularin-related protein 1/2: Dsim_GD22607 (Dsimw501_GD22607); myotubularin-related protein 3/4: Dsim_GD17273 (Dsimw501_GD17273); myotubularin-related protein 6/7/8: Dsim_GD25052 (Dsimw501_GD25052); myotubularin-related protein 14: Dsim_GD25480 (Dsimw501_GD25480).
- 1-Phosphatidyl-1D-myo-inositol 5-phosphate => 1-Phosphatidyl-D-myo-inositol 4,5-bisphosphate. ATP + 1-Phosphatidyl-1D-myo-inositol 5-phosphate <=> ADP + 1-Phosphatidyl-D-myo-inositol 4,5-bisphosphate (R05803, EC 2.7.1.149). Catalysed by 1-phosphatidylinositol-5-phosphate 4-kinase: Dsim_GD24357 (Dsimw501_GD24357).
- 1-Phosphatidyl-D-myo-inositol 4,5-bisphosphate => Phosphatidylinositol-3,4,5-trisphosphate. ATP + 1-Phosphatidyl-D-myo-inositol 4,5-bisphosphate <=> ADP + Phosphatidylinositol-3,4,5-trisphosphate (R04545, EC 2.7.1.153). Catalysed by phosphatidylinositol-4,5-bisphosphate 3-kinase catalytic subunit alpha/beta/delta: Dsim_GD20048 (Dsimw501_GD20048); phosphoinositide-3-kinase regulatory subunit alpha/beta/delta: Dsim_GD23016.
- Phosphatidylinositol-3,4,5-trisphosphate => 1-Phosphatidyl-D-myo-inositol 4,5-bisphosphate. Phosphatidylinositol-3,4,5-trisphosphate + H2O <=> 1-Phosphatidyl-D-myo-inositol 4,5-bisphosphate + Orthophosphate (R04513, EC 3.1.3.67). Catalysed by phosphatidylinositol-3,4,5-trisphosphate 3-phosphatase and dual-specificity protein phosphatase PTEN: Dsim_GD22287.
- 1-Phosphatidyl-D-myo-inositol 4,5-bisphosphate => 1-Phosphatidyl-1D-myo-inositol 5-phosphate. 1-Phosphatidyl-D-myo-inositol 4,5-bisphosphate + H2O <=> 1-Phosphatidyl-1D-myo-inositol 5-phosphate + Orthophosphate (R08981, EC 3.1.3.78). Catalysed by phosphatidylinositol-4,5-bisphosphate 4-phosphatase: Dsim_GD12881 (Dsimw501_GD12881).
- Phosphatidylinositol-3,4,5-trisphosphate => 1-Phosphatidyl-1D-myo-inositol 3,4-bisphosphate. Phosphatidylinositol-3,4,5-trisphosphate + H2O <=> 1-Phosphatidyl-1D-myo-inositol 3,4-bisphosphate + Orthophosphate (R09827, EC 3.1.3.36). Catalysed by inositol polyphosphate 5-phosphatase INPP5B/F: Dsim_GD27106; inositol polyphosphate 5-phosphatase INPP5E: Dsim_GD29624; synaptojanin: Dsim_GD28984.
- 1-Phosphatidyl-1D-myo-inositol 4-phosphate => 1,2-Diacyl-sn-glycerol + 1D-myo-Inositol 1,4-bisphosphate. 1-Phosphatidyl-1D-myo-inositol 4-phosphate + H2O <=> 1D-myo-Inositol 1,4-bisphosphate + 1,2-Diacyl-sn-glycerol (R10952, EC 3.1.4.11). Catalysed by phosphatidylinositol phospholipase C, gamma-1: Dsim_GD17281; phosphatidylinositol phospholipase C, beta: Dsim_GD16687, Dsim_GD23017.
- 1-Phosphatidyl-1D-myo-inositol 4-phosphate => 1-Phosphatidyl-D-myo-inositol. 1-Phosphatidyl-1D-myo-inositol 4-phosphate + H2O <=> 1-Phosphatidyl-D-myo-inositol + Orthophosphate (R11680, EC 3.1.3.-). Catalysed by phosphatidylinositol 4-phosphatase: Dsim_GD13597 (Dsimw501_GD13597); phosphatidylinositol 4-phosphatase: Dsim_GD19432 (Dsimw501_GD19432).
- 1-Phosphatidyl-D-myo-inositol => 1-Phosphatidyl-1D-myo-inositol 5-phosphate. ATP + 1-Phosphatidyl-D-myo-inositol <=> ADP + 1-Phosphatidyl-1D-myo-inositol 5-phosphate (R10951, EC 2.7.1.150). Catalysed by 1-phosphatidylinositol-3-phosphate 5-kinase: Dsim_GD25438.

[Other genes on the map]
- Dsim_GD27264 (Dsimw501_GD27264): uncharacterized protein [K15759; EC 3.1.3.7]
- Dsim_GD19791 (Dsimw501_GD19791): uncharacterized protein, isoform A [K04958]
- Dsim_GD11233 (Dsimw501_GD11233): uncharacterized protein, isoform A [K02677; EC 2.7.11.13]
- Dsim_GD11232 (Dsimw501_GD11232): uncharacterized protein [K19662; EC 2.7.11.13]
- Dsim_GD10849 (Dsimw501_GD10849): uncharacterized protein, isoform A [K02183]
- Dsim_GD11700 (Dsimw501_GD11700): uncharacterized protein [K02183]
- Dsim_GD21233 (Dsimw501_GD21233): uncharacterized protein [K02183]
- Dsim_GD21234 (Dsimw501_GD21234): uncharacterized protein [K02183]
- Dsim_GD21235 (Dsimw501_GD21235): uncharacterized protein [K02183]
- Dsim_GD10524 (Dsimw501_GD10524): uncharacterized protein, isoform B [K02183]
- Dsim_GD10525 (Dsimw501_GD10525): uncharacterized protein [K02183]
- Dsim_GD13508 (Dsimw501_GD13508): uncharacterized protein [K02183]
- Dsim_GD13311 (Dsimw501_GD13311): uncharacterized protein, isoform A [K02183]
- Dsim_GD20030 (Dsimw501_GD20030): uncharacterized protein [K02183]
